# Bacillus paralicheniformis 285-3

Carbohydrate-active enzymes of this genome, by CAZy family (locus or protein name [GenBank protein]).
Taxonomy ID: 1648923
Lineage: cellular organisms; Bacteria; Bacillati; Bacillota; Bacilli; Caryophanales; Bacillaceae; Bacillus; Bacillus subtilis group
Glycoside Hydrolases (GH) in 67 proteins; GlycosylTransferases (GT) in 45 proteins; Polysaccharide Lyases (PL) in 8 proteins; Carbohydrate Esterases (CE) in 14 proteins; Carbohydrate-Binding Modules (CBM) in 28 proteins

GH1
  OU809_02005 [WAJ15623.1]
  OU809_03865 (fragment) [WAJ17234.1]
  OU809_12865 [WAJ13715.1]
  OU809_20895 [WAJ15160.1]
  OU809_20775 [WAJ15138.1]
  OU809_20645 [WAJ15113.1]
GH3
  OU809_01015 [WAJ15444.1]
GH3+CBM92+CBM6
  OU809_17825 [WAJ14597.1]
GH4
  OU809_01750 [WAJ15575.1]
  OU809_05980 (MelA) [WAJ16322.1]
  OU809_14015 [WAJ13917.1]
  OU809_04465 (GlvA) [WAJ16060.1]
  OU809_20305 (LicH) [WAJ15048.1]
GH5
  OU809_09170 [WAJ16906.1]
  OU809_09165 [WAJ16905.1]
GH5+CBM3
  OU809_10370 [WAJ17321.1]
GH8
  OU809_06515 [WAJ16421.1]
GH9+CBM3
  OU809_09155 [WAJ16903.1]
GH11
  OU809_02970 [WAJ15793.1]
GH12
  OU809_16665 [WAJ14384.1]
GH13
  OU809_03410 (AmyS) [WAJ15865.1]
  OU809_04170 (TreC) [WAJ16005.1]
  OU809_03450 [WAJ15873.1]
  OU809_16650 [WAJ14381.1]
GH16
  OU809_15465 [WAJ14182.1]
GH18
  OU809_01770 [WAJ15579.1]
  OU809_04110 [WAJ15993.1]
GH18+CBM5
  OU809_01765 [WAJ15578.1]
GH23
  OU809_11005 [WAJ13381.1]
  OU809_06570 [WAJ16432.1]
GH26
  OU809_03800 [WAJ15937.1]
GH28
  OU809_17665 [WAJ17424.1]
GH30
  OU809_18015 [WAJ17430.1]
GH31
  OU809_10520 [WAJ17142.1]
  OU809_17820 (YicI) [WAJ14596.1]
GH32
  OU809_19950 [WAJ14984.1]
  OU809_20675 [WAJ15119.1]
  OU809_18390 [WAJ17433.1]
GH32+CBM66
  OU809_14295 [WAJ13965.1]
GH33
  OU809_17610 [WAJ14558.1]
GH42
  OU809_02300 [WAJ15678.1]
  OU809_07230 [WAJ16548.1]
  OU809_21185 [WAJ17474.1]
GH43
  OU809_15300 [WAJ17395.1]
  OU809_20915 [WAJ17469.1]
  OU809_06800 [WAJ17268.1]
GH43+CBM6
  OU809_18020 [WAJ14632.1]
GH43+CBM91
  OU809_14275 (XynB) [WAJ13963.1]
  OU809_04505 [WAJ16067.1]
  OU809_04510 [WAJ16068.1]
GH48
  OU809_09160 [WAJ16904.1]
GH51
  OU809_15260 [WAJ14147.1]
GH53
  OU809_21180 [WAJ15211.1]
GH65
  OU809_03445 [WAJ15872.1]
GH68
  OU809_18385 [WAJ14700.1]
GH73
  OU809_18945 [WAJ14801.1]
GH105
  OU809_15955 [WAJ14270.1]
  OU809_07180 [WAJ16539.1]
GH126
  OU809_20955 [WAJ17470.1]
GH171
  OU809_01010 [WAJ15443.1]
GHnc
  OU809_01315 [WAJ15494.1]
  OU809_07025 [WAJ16514.1]
GT1
  OU809_04380 [WAJ16045.1]
  OU809_09565 (YjiC) [WAJ16973.1]
  OU809_02710 [WAJ15753.1]
GT2
  OU809_20725 [WAJ17466.1]
  OU809_18290 [WAJ14681.1]
  OU809_04225 [WAJ16016.1]
  OU809_20575 [WAJ15099.1]
  OU809_20970 [WAJ15173.1]
  OU809_04600 [WAJ16085.1]
  OU809_19935 [WAJ14981.1]
  OU809_18840 [WAJ14783.1]
  OU809_18280 [WAJ14679.1]
  OU809_10770 [WAJ13339.1]
  OU809_18305 [WAJ14684.1]
GT4
  OU809_18865 [WAJ14787.1]
  OU809_10595 [WAJ17156.1]
  OU809_18300 [WAJ14683.1]
  OU809_18310 [WAJ14685.1]
  OU809_16100 [WAJ14299.1]
  OU809_18835 [WAJ14782.1]
  OU809_13395 [WAJ13812.1]
  OU809_11965 (BshA) [WAJ17349.1]
  OU809_11025 [WAJ13385.1]
GT4+GT2
  OU809_04220 [WAJ16015.1]
GT4+GT4
  OU809_18920 [WAJ14797.1]
GT5
  OU809_16275 (GlgA) [WAJ14332.1]
GT8
  OU809_20175 [WAJ15025.1]
GT26
  OU809_18935 [WAJ17441.1]
GT28
  OU809_08460 (MurG) [WAJ16777.1]
  OU809_11685 [WAJ13504.1]
  OU809_16585 [WAJ14368.1]
GT35
  OU809_16270 [WAJ14331.1]
GT51
  OU809_11895 [WAJ13538.1]
  OU809_19765 [WAJ14949.1]
  OU809_05680 [WAJ16270.1]
  OU809_16790 [WAJ14406.1]
GT119
  OU809_03380 (RodA) [WAJ15859.1]
  OU809_20000 [WAJ14994.1]
  OU809_08455 (SpovE) [WAJ16776.1]
  OU809_08270 [WAJ16741.1]
  OU809_20005 [WAJ14995.1]
  OU809_03385 (FtsW) [WAJ15860.1]
GT122
  OU809_18295 [WAJ14682.1]
GTnc
  OU809_04215 [WAJ16014.1]
PL1
  OU809_07335 [WAJ16564.1]
  OU809_20455 [WAJ15076.1]
PL3
  OU809_18555 [WAJ17435.1]
PL9
  OU809_10400 [WAJ17123.1]
PL11
  OU809_07215 [WAJ16545.1]
  OU809_07205 [WAJ17278.1]
PL26
  OU809_07235 [WAJ16549.1]
CE4
  OU809_12305 [WAJ13612.1]
  OU809_00955 (PdaB) [WAJ15438.1]
  OU809_03405 [WAJ15864.1]
  OU809_09230 [WAJ17307.1]
  OU809_05395 [WAJ16216.1]
  OU809_04325 (PdaA) [WAJ17238.1]
CE7
  OU809_01965 [WAJ15615.1]
CE8
  OU809_17590 [WAJ14555.1]
CE9
  OU809_21465 (NagA) [WAJ15261.1]
CE12
  OU809_07190 [WAJ16541.1]
  OU809_07225 [WAJ16547.1]
  OU809_07210 [WAJ16544.1]
  OU809_20375 [WAJ15061.1]
CE14
  OU809_11970 (Bshb1) [WAJ17350.1]
CBM13+PL1
  OU809_15415 (fragment) [WAJ17398.1]
CBM34+GH13
  OU809_03420 [WAJ15867.1]
CBM48+GH13
  OU809_16290 (GlgB) [WAJ14335.1]
CBM50
  OU809_07030 [WAJ16515.1]
  OU809_07880 [WAJ16665.1]
  OU809_14935 [WAJ14083.1]
  OU809_14785 (SafA) [WAJ14055.1]
  OU809_12250 [WAJ13601.1]
CBM50+CBM50
  OU809_11055 [WAJ13391.1]
  OU809_06865 [WAJ16485.1]
  OU809_05215 [WAJ16183.1]
  OU809_12285 [WAJ13608.1]
CBM50+CBM50+CBM50+CBM50
  OU809_11350 [WAJ13442.1]
CBM50+CBM50+GH18
  OU809_09585 [WAJ16977.1]
  OU809_00130 [WAJ15309.1]
CBM63
  OU809_11385 [WAJ13449.1]
CBM68+CBM48+GH13
  OU809_15835 (PulA) [WAJ14248.1]